Protoheme biosynthesis in Paraeggerthella hongkongensis

Class: Porphyrin-containing compound metabolism. Proteins placed by automatic annotation (unreviewed entries).

Member: coproporphyrin ferrochelatase (EC 4.99.1.9). Genes: hemH (DMP08_10855, A0A3N0AYW3)
  Fe-coproporphyrin III + 2 H(+) = coproporphyrin III + Fe(2+) [RHEA:49572]
